Carnitine biosynthesis in Cottoperca gobio

Class: Amine and polyamine biosynthesis. Proteins placed by automatic annotation (unreviewed entries).

Member: trimethyllysine dioxygenase (EC 1.14.11.8). Genes: tmlhe (A0A6J2R675)
  N(6),N(6),N(6)-trimethyl-L-lysine + 2-oxoglutarate + O2 = (3S)-3-hydroxy-N(6),N(6),N(6)-trimethyl-L-lysine + succinate + CO2 [RHEA:14181]
